Circadian rhythm

Organism: Arabidopsis thaliana
Source: Plant Reactome R-ATH-8933811; GO: circadian rhythm (GO:0007623)

Inferred computationally, by protein orthology, from the curated rice pathway; names of forms and residue numbers follow that pathway's proteins.

Steps (the source gives no order; links and order are inferred where one step's product is used by another):

1. Expression of PRR95
Outputs: PRR5
Location: nucleoplasm
Followed by: step 2

2. Expression of CCA1
Outputs: Homologues of CCA1
Location: nucleoplasm
Positive regulators: CK2 alpha:CK2 beta | PIF3:PHYA
Inhibitors (-): PRR7 | PRR5 | Homologues of CHE
Where:
  Homologues of CCA1 = any of LHY, CCA1
  CK2 alpha:CK2 beta = complex of Homologues of CK2 beta, AT2G23070
  Homologues of CK2 beta = any of CKB3, CKB4
  Homologues of CHE = any of AT5G23280, TCP11
  PIF3:PHYA = complex of Ghost homologue of PIF3, PHYA
Followed by: step 4, step 3

3. Phosphorylation of CCA1
Inputs: Homologues of CCA1 + ATP
Outputs: ADP + phosphorylated Homologues of CCA1
Location: nucleoplasm
Enzyme or catalyst: CK2 alpha:CK2 beta, protein serine/threonine kinase activity (EC 2.7.11.-)
Followed by: step 4

4. Expression of PRR1/TOC1
Outputs: TOC1
Location: nucleoplasm
Inhibitors (-): Homologues of CCA1
Followed by: step 5, step 6

5. Expression of CHE
Outputs: Homologues of CHE
Location: nucleoplasm
Inhibitors (-): TOC1
Followed by: step 2

6. ubiquitin mediated degradation of TOC1
Inputs: TOC1
Location: nucleoplasm
Inhibitors (-): ZTL:GI
Where:
  ZTL:GI = complex of Homologues of ZTL, Ghost homologue of OsGI
  Homologues of ZTL = any of ZTL, LKP2

7. conversion of active PHYA into inactive PHYA
Inputs: PHYA (active)
Outputs: PHYA (inactive)
Location: cytosol
Followed by: step 9, step 8

8. conversion of inactive PHYA into active PHYA
Inputs: PHYA (inactive)
Outputs: PHYA (active)
Location: cytosol
Followed by: step 9, step 7

9. translocation of PHYA from cytosol to nucleoplasm
Inputs: PHYA [cytosol]
Outputs: PHYA [nucleoplasm]

10. conversion of active PHYB into inactive PHYB
Inputs: Homologues of PrB (active)
Outputs: Homologues of PrB (inactive)
Location: cytosol
Positive regulators: Far-red light
Where:
  Homologues of PrB = any of PHYB, PHYD
  Far-red light = photon
Followed by: step 12, step 11

11. conversion of inactive PHYB into active PHYB
Inputs: Homologues of PrB (inactive)
Outputs: Homologues of PrB (active)
Location: cytosol
Positive regulators: Red light
Where:
  Red light = photon
Followed by: step 12, step 10

12. translocation of PHYB from cytosol to nucleoplasm
Inputs: Homologues of PrB [cytosol]
Outputs: Homologues of PfrB [nucleoplasm]
Where:
  Homologues of PfrB = any of PHYB, PHYD

13. Activation of CRY
Outputs: CRY
Location: nucleoplasm
Positive regulators: Blue light
Where:
  CRY = any of CRY1, CRY2
  Blue light = photon
Followed by: step 14

14. Formation of COP1:SPA1 complex
Inputs: COP1 + Homologues of SPA1
Outputs: COP1:SPA1
Location: nucleoplasm
Inhibitors (-): CRY
Where:
  Homologues of SPA1 = any of SPA1, SPA2
  COP1:SPA1 = complex of COP1, Homologues of SPA1
Followed by: step 15

15. ubiquitin mediated degradation of HY5
Inputs: HY5
Location: nucleoplasm
Inhibitors (-): COP1:SPA1

Members (21): AT2G23070, AT5G23280, CCA1, CKB3, CKB4, COP1, CRY1, CRY2, HY5, LHY, LKP2, PHYA, PHYB, PHYD, PRR5, PRR7, SPA1, SPA2, TCP11, TOC1, ZTL